Gut microbiome atlas model msp_1270: Chlorocyclohexane and chlorobenzene degradation
Organism: unclassified Lachnospiraceae (metagenomic species pangenome msp_1270)
4 reactions.
The model file names no subsystems; reactions are grouped by the subsystem or pathway that their identifiers have in BiGG, VMH, KEGG or MetaCyc, so a group may be only a fragment of its pathway.

1. 1,3,4,6-Tetrachloro-1,4-cyclohexadiene chlorohydrolase, EC 3.8.1.5
   H2O + 1,3,4,6-Tetrachloro-1,4-cyclohexadiene <-> H+ + Cl- + 2,4,5-Trichloro-2,5-cyclohexadiene-1-ol  (cytosol)

2. rxn03671, EC 3.8.1.5
   H2O + 2,4,5-Trichloro-2,5-cyclohexadiene-1-ol <-> H+ + Cl- + 2,5-Dichloro-2,5-cyclohexadiene-1,4-diol  (cytosol)

3. beta-hexachlorocyclohexane halidohydrolase, EC 3.8.1.5
   H2O + beta-BHC <-> H+ + Cl- + beta-2,3,4,5,6-Pentachlorocyclohexanol  (cytosol)

4. beta-2,3,4,5,6-Pentachlorocyclohexanol halidohydrolase, EC 3.8.1.5
   H2O + beta-2,3,4,5,6-Pentachlorocyclohexanol <-> H+ + Cl- + beta-2,3,5,6-Tetrachloro-1,4-cyclohexanediol  (cytosol)